MapMan bin: External stimuli response > toxic compounds > arsenic > vacuolar sequestration > glutathione S-conjugate transporter
Species: Avicennia marina
Database: MapMan bin assignment (PLAZA 5.0)
Identifier: 26.7.2.4.1
Parent bin: External stimuli response > toxic compounds > arsenic > vacuolar sequestration

Genes assigned to this bin (4):
- MSTRG.14793
- MSTRG.16280
- MSTRG.16281
- MSTRG.7529
